CTP biosynthesis via salvage pathway in Fusarium oxysporum f. sp. raphani 54005

Class: Pyrimidine metabolism. Proteins placed by automatic annotation (unreviewed entries).

Sub-pathway: CTP from cytidine
Step 1 of 3: uridine/cytidine kinase (EC 2.7.1.48). Genes: FOQG_06152 (X0CLW2)
  uridine + ATP = UMP + ADP + H(+) [RHEA:16825]
  cytidine + ATP = CMP + ADP + H(+) [RHEA:24674]
